Biosynthesis of various plant secondary metabolites - Micromonospora terminaliae
KEGG pathway mtem00999
Organism: Micromonospora terminaliae (Prokaryotes > Bacteria > Actinomycetota > Micromonospora)
The steps and any description are KEGG's general ones. This genome's genes are matched to them by orthology.
Class: Metabolism > Biosynthesis of other secondary metabolites

## Reactions
  L-Methionine => S-Adenosyl-L-methionine. Orthophosphate + Diphosphate + S-Adenosyl-L-methionine <=> ATP + L-Methionine + H2O (R00177, EC 2.5.1.6). Catalysed by S-adenosylmethionine synthetase: GCE86_05170.
  cis-beta-D-Glucosyl-2-hydroxycinnamate => cis-2-Hydroxycinnamate. cis-beta-D-Glucosyl-2-hydroxycinnamate + H2O <=> cis-2-Hydroxycinnamate + D-Glucose (R04998, EC 3.2.1.21). Catalysed by beta-glucosidase: GCE86_12645, GCE86_12725; beta-glucosidase: GCE86_02545, GCE86_10605, GCE86_15185, GCE86_17980.
